Organism: Urocolius indicus. Proteins placed by automatic annotation (unreviewed entries).

Sub-pathway: CTP from UDP
Step 2 of 2: CTP synthase (glutamine hydrolyzing) (EC 6.3.4.2). Genes: Ctps2 (UROIND_R11154, A0A852KVR0), Ctps1 (UROIND_R12889, A0A852L6D1)
  UTP + L-glutamine + ATP + H2O = CTP + L-glutamate + ADP + phosphate + 2 H(+) [RHEA:26426]

Pathway: CTP biosynthesis via de novo pathway (pyrimidine metabolism) in Urocolius indicus.
